Pathway: TGF-beta signaling pathway - Choristoneura fumiferana (eastern spruce budworm)
KEGG pathway cfum04350
Organism: Choristoneura fumiferana (eastern spruce budworm) (Eukaryotes > Animals > Insects > Lepidoptera)
Projected from a reference pathway through KEGG orthologs, so not all of it need apply to this organism.
Only part of this genome's gene assignments is listed here.
Class: Environmental Information Processing > Signal transduction

[Interactions and regulation (reference wiring, genes placed by orthology)]
* dpp activates tkv.
* tkv activates Mad by phosphorylation.
* tkv binds 141443197 [BMPR2]/141443570 [BMPR2] and fra.
* 141432045 [GREM] inhibits dpp/gbb.
* dpp/gbb activates 141443197 [BMPR2]/141443570 [BMPR2].
* sog inhibits dpp/gbb.
* Mad activates Med.
* 141436829 [BAMBI] inhibits tkv.
* The complex of Med + Mad induces expression of emc.
* rl inhibits Mad and Smox.
* Smox activates Med.
* 141435808 [TMEM53] inhibits Mad.
* 141427641 [LEMD3] inhibits Mad and Smox.
* 141436829 [BAMBI] inhibits babo.
* babo activates Smox by phosphorylation.
* Dad inhibits Smox and Mad.
* Dad binds Smurf.
* Smurf inhibits babo.
* The complex of Med + Smox activates the complex of Dp + E2f2 + 141434990 [RBL1].
* The complex of Dp + E2f2 + 141434990 [RBL1] represses expression of Myc.
* The complex of SkpA + Cul1 + Roc1a inhibits Smox.
* Snoo binds the complex of HDAC1 + Sin3A.
* The complex of Snoo + HDAC1 + Sin3A inhibits Med.
* Achi inhibits Smox.
* Rho1 activates Rok/141426117 [ROCK1].
* mts/Pp2A-29B activates S6k by dephosphorylation.

[Genes]
* SkpA (141442642): S-phase kinase-associated protein 1 [K03094]
* Cul1 (141443608): cullin 1 [K03347]
* Pp2A-29B (141442354): serine/threonine-protein phosphatase 2A regulatory subunit A [K03456]
* Roc1a (141442676): E3 ubiquitin-protein ligase RBX1 [K03868; EC 2.3.2.32]
* rl (141427962): mitogen-activated protein kinase 1/3 [K04371; EC 2.7.11.24]
* Myc (141430644): Myc proto-oncogene protein [K04377]
* mts (141441370): serine/threonine-protein phosphatase 2A catalytic subunit [K04382; EC 3.1.3.16]
* nej (141445670): E1A/CREB-binding protein [K04498; EC 2.3.1.48]
* Med (141438922): mothers against decapentaplegic homolog 4 [K04501]
* Rho1 (141435203): Ras homolog gene family, member A [K04513]
* 141426117: Rho-associated protein kinase 1 [K04514; EC 2.7.11.39]
* Rok (141426825): Rho-associated protein kinase 1 [K04514; EC 2.7.11.39]
* sog (141437350): chordin [K04657]
* 141435081: follistatin [K04661]
* dpp (141432098): bone morphogenetic protein 4 [K04662]
* 141443197: LOW QUALITY PROTEIN: uncharacterized protein [K04671; EC 2.7.11.30]
* 141443570: LOW QUALITY PROTEIN: uncharacterized protein [K04671; EC 2.7.11.30]
* babo (141436762): TGF-beta receptor type-1 [K04674; EC 2.7.11.30]
* Mad (141432263): mothers against decapentaplegic homolog 1 [K04676]
* Dad (141434285): mothers against decapentaplegic homolog 6 [K04677]
* Smurf (141429120): E3 ubiquitin ligase SMURF1/2 [K04678; EC 2.3.2.26]
* 141434990: retinoblastoma-like protein 1 [K04681]
* E2f2 (141428268): transcription factor E2F4/5 [K04682]
* Dp (141426575): transcription factor Dp-1 [K04683]
* S6k (141428181): ribosomal protein S6 kinase beta [K04688; EC 2.7.11.1]
* HDAC1 (141430639): histone deacetylase 1/2 [K06067; EC 3.5.1.98]
* fra (141443224): neogenin [K06766]
* 141436829: BMP and activin membrane-bound inhibitor [K10162]
* Sin3A (141443215): paired amphipathic helix protein Sin3a [K11644]
* tkv (141441273): bone morphogenetic protein receptor type-1B [K13578; EC 2.7.11.30]
* 141434179: activin receptor type-2B [K13596; EC 2.7.11.30]
* gbb (141426551): bone morphogenetic protein 7 [K16621]
* emc (141430591): DNA-binding protein inhibitor ID, other [K17696]
* Achi (141434668): uncharacterized protein isoform X1 [K19383]
* 141427641: inner nuclear membrane protein Man1 [K19410]
* 141432045: gremlin [K23318]
* Smox (141443632): mothers against decapentaplegic homolog 3 [K23605]
* Snoo (141441334): Ski oncogene [K26503]
* 141435808: transmembrane protein 53 [K28359]
